Ubiquinone biosynthesis in Cannabis sativa

Class: Cofactor biosynthesis. Proteins placed by automatic annotation (unreviewed entries).

Member: 2-methoxy-6-polyprenyl-1,4-benzoquinol methylase (EC 2.1.1.201). Genes: COQ5 (G4B88_020175, A0A7J6HGP7)
  a 2-methoxy-6-(all-trans-polyprenyl)benzene-1,4-diol + S-adenosyl-L-methionine = a 5-methoxy-2-methyl-3-(all-trans-polyprenyl)benzene-1,4-diol + S-adenosyl-L-homocysteine + H(+) [RHEA:28286]
Member: 3-demethylubiquinol 3-O-methyltransferase (EC 2.1.1.64); polyprenyldihydroxybenzoate methyltransferase (EC 2.1.1.114). Genes: COQ3 (G4B88_007219, A0A7J6FR64), COQ3 (G4B88_015514, A0A7J6H5W5), COQ3 (A0A803RBE8)
  a 3-demethylubiquinol + S-adenosyl-L-methionine = a ubiquinol + S-adenosyl-L-homocysteine + H(+) [RHEA:44380]
  a 3-demethylubiquinone + S-adenosyl-L-methionine = a ubiquinone + S-adenosyl-L-homocysteine [RHEA:81215]
  a 3,4-dihydroxy-5-(all-trans-polyprenyl)benzoate + S-adenosyl-L-methionine = a 4-hydroxy-3-methoxy-5-(all-trans-polyprenyl)benzoate + S-adenosyl-L-homocysteine + H(+) [RHEA:44452]
Member: 4-hydroxybenzoate polyprenyltransferase (EC 2.5.1.39). Genes: PT8 (A0A7D5DP71), G4B88_020960 (A0A7J6EJW8), G4B88_015215 (A0A7J6HBF9), LOC115723378 (A0A803Q1Z5)
  an all-trans-polyprenyl diphosphate + 4-hydroxybenzoate = a 4-hydroxy-3-(all-trans-polyprenyl)benzoate + diphosphate [RHEA:44504]
Member: 4-hydroxy-3-methoxy-5-polyprenylbenzoate decarboxylase (EC 4.1.1.130). Genes: G4B88_013565 (A0A7J6GQG7), G4B88_019124 (A0A7J6HM32)
  a 4-hydroxy-3-methoxy-5-(all-trans-polyprenyl)benzoate + H(+) = a 2-methoxy-6-(all-trans-polyprenyl)phenol + CO2 [RHEA:81179]
Member: 2-methoxy-6-polyprenylphenol 4-hydroxylase (EC 1.14.15.46); 4-hydroxy-3-polyprenylbenzoate 5-hydroxylase (EC 1.14.15.45). Genes: COQ6 (A0A803PNR2)
  a 2-methoxy-6-(all-trans-polyprenyl)phenol + 2 reduced [2Fe-2S]-[ferredoxin] + O2 + 2 H(+) = a 2-methoxy-6-(all-trans-polyprenyl)benzene-1,4-diol + 2 oxidized [2Fe-2S]-[ferredoxin] + H2O [RHEA:81183]
  a 4-hydroxy-3-(all-trans-polyprenyl)benzoate + 2 reduced [2Fe-2S]-[ferredoxin] + O2 + 2 H(+) = a 3,4-dihydroxy-5-(all-trans-polyprenyl)benzoate + 2 oxidized [2Fe-2S]-[ferredoxin] + H2O [RHEA:81195]
Member: 4-hydroxy-3-polyprenylbenzoate 5-hydroxylase (EC 1.14.15.45); 2-methoxy-6-polyprenylphenol 4-hydroxylase (EC 1.14.15.46). Genes: COQ6 (G4B88_006376, A0A7J6H298)
  a 4-hydroxy-3-(all-trans-polyprenyl)benzoate + 2 reduced [2Fe-2S]-[ferredoxin] + O2 + 2 H(+) = a 3,4-dihydroxy-5-(all-trans-polyprenyl)benzoate + 2 oxidized [2Fe-2S]-[ferredoxin] + H2O [RHEA:81195]
  a 2-methoxy-6-(all-trans-polyprenyl)phenol + 2 reduced [2Fe-2S]-[ferredoxin] + O2 + 2 H(+) = a 2-methoxy-6-(all-trans-polyprenyl)benzene-1,4-diol + 2 oxidized [2Fe-2S]-[ferredoxin] + H2O [RHEA:81183]
Other members. Genes: G4B88_024188 (A0A7J6EGB7), LOC115701096 (A0A7J6FBW7), evm.TU.02.953 (A0A803P3C3), LOC115705402 (A0A803QTQ1)
